A KEGG organism pathway
Organism: Hoyosella subflava (Prokaryotes > Bacteria > Actinomycetota > Hoyosella)
Genes are placed on KEGG's reference pathway by orthology. The organism may not use every step.

Reaction sequence 1 (genes listed for only part of it)
(1) Pyruvate => (R)-2-Methylmalate. Reaction R07399. No gene is listed for this step.
(2) (R)-2-Methylmalate <=> 2-Methylmaleate. (R)-2-Methylmalate <=> 2-Methylmaleate + H2O (R03896, EC 4.2.1.35). Catalysed by 3-isopropylmalate/(R)-2-methylmalate dehydratase large subunit: AS9A_3185, leuC1 (AS9A_3879); 3-isopropylmalate/(R)-2-methylmalate dehydratase small subunit: leuD (AS9A_3184), leuD1 (AS9A_3880).
(3) 2-Methylmaleate <=> D-erythro-3-Methylmalate. 2-Methylmaleate + H2O <=> D-erythro-3-Methylmalate (R03898, EC 4.2.1.35). Catalysed by 3-isopropylmalate/(R)-2-methylmalate dehydratase large subunit: AS9A_3185, leuC1; 3-isopropylmalate/(R)-2-methylmalate dehydratase small subunit: leuD, leuD1.
(4) D-erythro-3-Methylmalate <=> 2-Oxobutanoate. 2-Oxobutanoate + CO2 + NADH + H+ <=> D-erythro-3-Methylmalate + NAD+ (R00994, EC 1.1.1.85). Catalysed by 3-isopropylmalate dehydrogenase: AS9A_1482, leuB (AS9A_3191).

Further reactions
  Pyruvate => (S)-2-Acetolactate. (S)-2-Acetolactate + CO2 <=> 2 Pyruvate (R00226, EC 2.2.1.6). Catalysed by acetolactate synthase I/II/III large subunit: AS9A_2505, ilvB (AS9A_3196); acetolactate synthase I/III small subunit: AS9A_3195.
  Itaconate <=> Itaconyl-CoA. ATP + Itaconate + CoA <=> ADP + Orthophosphate + Itaconyl-CoA (R02404, EC 6.2.1.5). Catalysed by succinyl-CoA synthetase alpha subunit: AS9A_3582; succinyl-CoA synthetase beta subunit: sucC (AS9A_3583).

Compounds on the reference map, across all species
Pyruvate; Acetyl-CoA; L-Glutamate; 2-Oxoglutarate; Acetate; Glyoxylate; Propanoyl-CoA; 2-Oxobutanoate; cis-Aconitate; Itaconate; Itaconyl-CoA; 4-Methylene-L-glutamate; (R)-Acetoin; (3S)-Citramalyl-CoA; 4-Methylene-L-glutamine; Mesaconate; 2-Methylmaleate; trans-Aconitate; (R)-2-Methylmalate; (S)-2-Methylmalate; 2-Hydroxyglutarate; Propanoyl phosphate; L-threo-3-Methylaspartate; (S)-2-Acetolactate; L-erythro-3-Methylmalyl-CoA; 2-Methylfumaryl-CoA; L-threo-3-Methylmalate; Methyloxaloacetate; D-threo-3-Methylmalate; D-erythro-3-Methylmalate; Parapyruvate; 4-Hydroxy-4-methylglutamate; 4-Methylene-2-oxoglutarate; 4-Methyl-L-glutamate; 2-Hydroxyparaconate

Name of this pathway: C5-Branched dibasic acid metabolism - Hoyosella subflava
KEGG pathway asd00660
Class: Metabolism > Carbohydrate metabolism

Related pathways
  Glycolysis / Gluconeogenesis; Citrate cycle (TCA cycle); Alanine, aspartate and glutamate metabolism; Valine, leucine and isoleucine biosynthesis; Pyruvate metabolism; Propanoate metabolism; Nicotinate and nicotinamide metabolism
